RNA processing > pre-mRNA splicing > U2-type-intron-specific major spliceosome > U5 small nuclear ribonucleoprotein particle (snRNP) > protein factor (PRPF8/SUS2)
Helianthus annuus, MapMan bin assignment (PLAZA 5.0)

Identifier: 16.2.1.4.4
Parent bin: RNA processing > pre-mRNA splicing > U2-type-intron-specific major spliceosome > U5 small nuclear ribonucleoprotein particle (snRNP)

Genes assigned to this bin (2):
- HanXRQChr02g0033481
- HanXRQChr04g0097891
